Lipoprotein biosynthesis (N-acyl transfer) in Rickettsia philipii str. 364D

Class: Protein modification. Proteins placed by automatic annotation (unreviewed entries).

Member: apolipoprotein N-acyltransferase (EC 2.3.1.269). Genes: lnt (RSA_02745, H6PTD2)
  N-terminal S-1,2-diacyl-sn-glyceryl-L-cysteinyl-[lipoprotein] + a glycerophospholipid = N-acyl-S-1,2-diacyl-sn-glyceryl-L-cysteinyl-[lipoprotein] + a 2-acyl-sn-glycero-3-phospholipid + H(+) [RHEA:48228]
